9305 (GEMsforTrophicLevels): Biotin metabolism
Organism: Sarcophilus harrisii
14 reactions and 4 genes.

1. HMR_7662, EC 3.5.1.12
   biocytin + H2O -> biotin + lysine  (nucleus)
   Genes: BTD

2. HMR_7663, EC 3.5.1.12
   biocytin + H2O -> biotin + lysine  (extracellular)
   Genes: BTD

3. HMR_7661, EC 3.5.1.12
   biocytin + H2O -> biotin + lysine  (cytosol)
   Genes: BTD

4. HMR_7668, EC 6.3.4.9, 6.3.4.10, 6.3.4.11, 6.3.4.15
   ATP + biotin + H+ -> biotinyl-5-AMP + PPi  (cytosol)
   Genes: HLCS

5. HMR_7670, EC 6.3.4.9, 6.3.4.10, 6.3.4.11, 6.3.4.15
   apoC-lys + biotinyl-5-AMP -> AMP + apoC-lys_btn + H+  (cytosol)
   Genes: HLCS

6. HMR_7671, EC 3.4.-.-
   apoC-lys_btn + H2O -> [apocarboxlase] + biocytin  (cytosol)

7. HMR_7669
   [apocarboxlase] + lysine -> apoC-lys + H+ + H2O  (cytosol)

8. HMR_7672, EC 6.3.4.14
   apoC-lys_btn + ATP + HCO3- -> ADP + carboxybiotin-carboxyl-carrier + H+ + Pi  (cytosol)
   Genes: ACACB or ACACA

9. HMR_7673, EC 6.4.1.2
   acetyl-CoA + carboxybiotin-carboxyl-carrier -> apoC-lys_btn + malonyl-CoA  (cytosol)
   Genes: ACACB or ACACA

10. Apocarboxylase Formation, Mitochondrial
   lysine + [apocarboxlase] -> H+ + H2O + apoC-lys  (mitochondria)

11. Holocarboxylase Synthestase (Biotin Protein Ligase), Mitochondrial, EC 3.5.1.12
   apoC-lys + biotinyl-5-AMP -> AMP + H+ + apoC-lys_btn  (mitochondria)
   Genes: HLCS

12. Proteolysis of ApoC-Lys-Biotin, Mitochondrial
   H2O + apoC-lys_btn -> [apocarboxlase] + biocytin  (mitochondria)

13. Biotinidase (Biotin), Mitochondrial, EC 3.5.1.12
   H2O + biocytin -> lysine + biotin  (mitochondria)
   Genes: BTD
   Evidence: PMID 12459313, 15059618

14. Biotin-[Acetyl Coenzyme A-Carboxylase] Ligase, Mitochondrial, EC 6.3.4.15
   ATP + H+ + biotin -> PPi + biotinyl-5-AMP  (mitochondria)
   Genes: HLCS
   Evidence: PMID 12459313, 7842009

Genes: BTD, HLCS, ACACB, ACACA